Pathway: Pentose and glucuronate interconversions - Hymenobacter oligotrophus
KEGG pathway hyh00040
Organism: Hymenobacter oligotrophus (Prokaryotes > Bacteria > Bacteroidota > Hymenobacter)
The steps and any description are KEGG's general ones. This genome's genes are matched to them by orthology.
Class: Metabolism > Carbohydrate metabolism

Reactions:
* UDP-glucose <=> UDP-glucuronate. UDP-glucose + H2O + 2 NAD+ <=> UDP-glucuronate + 2 NADH + 2 H+ (R00286, EC 1.1.1.22). Catalysed by UDPglucose 6-dehydrogenase: D3Y59_07340, D3Y59_09150.
* D-Ribulose 5-phosphate <=> D-Xylulose 5-phosphate (R01529, EC 5.1.3.1). Catalysed by ribulose-phosphate 3-epimerase: D3Y59_04445.
